EMBL GEMs Azotobacter vinelandii CA: Transport, Inner Membrane (part 2 of 2)
Organism: Azotobacter vinelandii CA
161 reactions and 99 genes.
The model file names no subsystems; reactions are grouped by the subsystem or pathway that their identifiers have in BiGG, VMH, KEGG or MetaCyc, so a group may be only a fragment of its pathway.

- ATP [cytosol] + H2O [cytosol] + Nitrate [periplasm] -> ADP [cytosol] + H+ [cytosol] + Nitrate [cytosol] + Phosphate [cytosol]. Nitrate transport via ABC system (periplasm) (EC 3.6.3.26), encoded by ACZ5DL_RS13345 [WP_012700788_1] and WP_012700932.1.
- 2 H+ [periplasm] + Oxaloacetate [periplasm] -> 2 H+ [cytosol] + Oxaloacetate [cytosol]. Oxaloacetate transport via proton symport 2 H  periplasm, encoded by ACZ5DL_RS09020 [WP_012701670_1] or ACZ5DL_RS08055 [WP_012701864_1].
- 2 H+ [periplasm] + Orotate [periplasm] -> 2 H+ [cytosol] + Orotate [cytosol]. Orotate transport via proton symport (2 H) (periplasm), encoded by ACZ5DL_RS09020 [WP_012701670_1] or ACZ5DL_RS08055 [WP_012701864_1].
- ATP [cytosol] + H2O [cytosol] + 1,2-didodecanoyl-sn-glycerol 3-phosphate [cytosol] -> ADP [cytosol] + H+ [cytosol] + Phosphate [cytosol] + 1,2-didodecanoyl-sn-glycerol 3-phosphate [periplasm]. Phosphatidate transport via ABC system (n-C12:0, periplasm), encoded by ACZ5DL_RS18080 [WP_012699845_1] or WP_012700536.1.
- ATP [cytosol] + H2O [cytosol] + 1,2-ditetradecanoyl-sn-glycerol 3-phosphate [cytosol] -> ADP [cytosol] + H+ [cytosol] + Phosphate [cytosol] + 1,2-ditetradecanoyl-sn-glycerol 3-phosphate [periplasm]. Phosphatidate transport via ABC system (n-C14:0, periplasm), encoded by ACZ5DL_RS18080 [WP_012699845_1] or WP_012700536.1.
- ATP [cytosol] + H2O [cytosol] + 1,2-ditetradec-7-enoyl-sn-glycerol 3-phosphate [cytosol] -> ADP [cytosol] + H+ [cytosol] + Phosphate [cytosol] + 1,2-ditetradec-7-enoyl-sn-glycerol 3-phosphate [periplasm]. Phosphatidate transport via ABC system (n-C14:1, periplasm), encoded by ACZ5DL_RS18080 [WP_012699845_1] or WP_012700536.1.
- ATP [cytosol] + H2O [cytosol] + 1,2-dihexadecanoyl-sn-glycerol 3-phosphate [cytosol] -> ADP [cytosol] + H+ [cytosol] + Phosphate [cytosol] + 1,2-dihexadecanoyl-sn-glycerol 3-phosphate [periplasm]. Phosphatidate transport via ABC system (n-C16:0, periplasm), encoded by ACZ5DL_RS18080 [WP_012699845_1] or WP_012700536.1.
- ATP [cytosol] + H2O [cytosol] + 1,2-dihexadec-9-enoyl-sn-glycerol 3-phosphate [cytosol] -> ADP [cytosol] + H+ [cytosol] + Phosphate [cytosol] + 1,2-dihexadec-9-enoyl-sn-glycerol 3-phosphate [periplasm]. Phosphatidate transport via ABC system (n-C16:1, periplasm), encoded by ACZ5DL_RS18080 [WP_012699845_1] or WP_012700536.1.
- ATP [cytosol] + H2O [cytosol] + 1,2-dioctadecanoyl-sn-glycerol 3-phosphate [cytosol] -> ADP [cytosol] + H+ [cytosol] + Phosphate [cytosol] + 1,2-dioctadecanoyl-sn-glycerol 3-phosphate [periplasm]. Phosphatidate transport via ABC system (n-C18:0, periplasm), encoded by ACZ5DL_RS18080 [WP_012699845_1] or WP_012700536.1.
- ATP [cytosol] + H2O [cytosol] + 1,2-dioctadec-11-enoyl-sn-glycerol 3-phosphate [cytosol] -> ADP [cytosol] + H+ [cytosol] + Phosphate [cytosol] + 1,2-dioctadec-11-enoyl-sn-glycerol 3-phosphate [periplasm]. Phosphatidate transport via ABC system (n-C18:1, periplasm), encoded by ACZ5DL_RS18080 [WP_012699845_1] or WP_012700536.1.
- Sodium [periplasm] + Phenylacetic acid [periplasm] <-> Sodium [cytosol] + Phenylacetic acid [cytosol]. Phenylacetic acid transport via sodium symport MSF, encoded by ACZ5DL_RS07240 [WP_012702032_1].
- ATP [cytosol] + H2O [cytosol] + Phosphatidylethanolamine (didodecanoyl, n-C12:0) [cytosol] -> ADP [cytosol] + H+ [cytosol] + Phosphate [cytosol] + Phosphatidylethanolamine (didodecanoyl, n-C12:0) [periplasm]. Phosphatidylethanolamine transport via ABC system (n-C12:0, periplasm), encoded by ACZ5DL_RS18080 [WP_012699845_1] or WP_012700536.1 or msbA [WP_012702955_1].
- ATP [cytosol] + H2O [cytosol] + Phosphatidylethanolamine (ditetradecanoyl, n-C14:0) [cytosol] -> ADP [cytosol] + H+ [cytosol] + Phosphate [cytosol] + Phosphatidylethanolamine (ditetradecanoyl, n-C14:0) [periplasm]. Phosphatidylethanolamine transport via ABC system (n-C14:0, periplasm), encoded by ACZ5DL_RS18080 [WP_012699845_1] or WP_012700536.1.
- ATP [cytosol] + H2O [cytosol] + Phosphatidylethanolamine (ditetradec-7-enoyl, n-C14:1) [cytosol] -> ADP [cytosol] + H+ [cytosol] + Phosphate [cytosol] + Phosphatidylethanolamine (ditetradec-7-enoyl, n-C14:1) [periplasm]. Phosphatidylethanolamine transport via ABC system (n-C14:1, periplasm), encoded by ACZ5DL_RS18080 [WP_012699845_1] or WP_012700536.1.
- ATP [cytosol] + H2O [cytosol] + Phosphatidylethanolamine (dihexadecanoyl, n-C16:0) [cytosol] -> ADP [cytosol] + H+ [cytosol] + Phosphate [cytosol] + Phosphatidylethanolamine (dihexadecanoyl, n-C16:0) [periplasm]. Phosphatidylethanolamine transport via ABC system (n-C16:0, periplasm), encoded by ACZ5DL_RS18080 [WP_012699845_1] or WP_012700536.1 or msbA [WP_012702955_1].
- ATP [cytosol] + H2O [cytosol] + Phosphatidylethanolamine (dihexadec-9enoyl, n-C16:1) [cytosol] -> ADP [cytosol] + H+ [cytosol] + Phosphate [cytosol] + Phosphatidylethanolamine (dihexadec-9enoyl, n-C16:1) [periplasm]. Phosphatidylethanolamine transport via ABC system (n-C16:1, periplasm), encoded by ACZ5DL_RS18080 [WP_012699845_1] or WP_012700536.1 or msbA [WP_012702955_1].
- ATP [cytosol] + H2O [cytosol] + Phosphatidylethanolamine (dioctadecanoyl, n-C18:0) [cytosol] -> ADP [cytosol] + H+ [cytosol] + Phosphate [cytosol] + Phosphatidylethanolamine (dioctadecanoyl, n-C18:0) [periplasm]. Phosphatidylethanolamine transport via ABC system (n-C18:0, periplasm), encoded by ACZ5DL_RS18080 [WP_012699845_1] or WP_012700536.1 or msbA [WP_012702955_1].
- ATP [cytosol] + H2O [cytosol] + Phosphatidylethanolamine (dioctadec-11-enoyl, n-C18:1) [cytosol] -> ADP [cytosol] + H+ [cytosol] + Phosphate [cytosol] + Phosphatidylethanolamine (dioctadec-11-enoyl, n-C18:1) [periplasm]. Phosphatidylethanolamine transport via ABC system (n-C18:1, periplasm), encoded by ACZ5DL_RS18080 [WP_012699845_1] or WP_012700536.1 or msbA [WP_012702955_1].
- ATP [cytosol] + H2O [cytosol] + Phosphatidylglycerol (didodecanoyl, n-C12:0) [cytosol] -> ADP [cytosol] + H+ [cytosol] + Phosphate [cytosol] + Phosphatidylglycerol (didodecanoyl, n-C12:0) [periplasm]. Phosphatidylglycerol transport via ABC system (n-C12:0, periplasm), encoded by ACZ5DL_RS18080 [WP_012699845_1] or WP_012700536.1.
- ATP [cytosol] + H2O [cytosol] + Phosphatidylglycerol (ditetradecanoyl, n-C14:0) [cytosol] -> ADP [cytosol] + H+ [cytosol] + Phosphate [cytosol] + Phosphatidylglycerol (ditetradecanoyl, n-C14:0) [periplasm]. Phosphatidylglycerol transport via ABC system (n-C14:0, periplasm), encoded by ACZ5DL_RS18080 [WP_012699845_1] or WP_012700536.1.
- ATP [cytosol] + H2O [cytosol] + Phosphatidylglycerol (ditetradec-7-enoyl, n-C14:1) [cytosol] -> ADP [cytosol] + H+ [cytosol] + Phosphate [cytosol] + Phosphatidylglycerol (ditetradec-7-enoyl, n-C14:1) [periplasm]. Phosphatidylglycerol transport via ABC system (n-C14:1, periplasm), encoded by ACZ5DL_RS18080 [WP_012699845_1] or WP_012700536.1.
- ATP [cytosol] + H2O [cytosol] + Phosphatidylglycerol (dihexadecanoyl, n-C16:0) [cytosol] -> ADP [cytosol] + H+ [cytosol] + Phosphate [cytosol] + Phosphatidylglycerol (dihexadecanoyl, n-C16:0) [periplasm]. Phosphatidylglycerol transport via ABC system (n-C16:0, periplasm), encoded by ACZ5DL_RS18080 [WP_012699845_1] or WP_012700536.1.
- ATP [cytosol] + H2O [cytosol] + Phosphatidylglycerol (dihexadec-9-enoyl, n-C16:1) [cytosol] -> ADP [cytosol] + H+ [cytosol] + Phosphate [cytosol] + Phosphatidylglycerol (dihexadec-9-enoyl, n-C16:1) [periplasm]. Phosphatidylglycerol transport via ABC system (n-C16:1, periplasm), encoded by ACZ5DL_RS18080 [WP_012699845_1] or WP_012700536.1.
- ATP [cytosol] + H2O [cytosol] + Phosphatidylglycerol (dioctadecanoyl, n-C18:0) [cytosol] -> ADP [cytosol] + H+ [cytosol] + Phosphate [cytosol] + Phosphatidylglycerol (dioctadecanoyl, n-C18:0) [periplasm]. Phosphatidylglycerol transport via ABC system (n-C18:0, periplasm), encoded by ACZ5DL_RS18080 [WP_012699845_1] or WP_012700536.1.
- ATP [cytosol] + H2O [cytosol] + Phosphatidylglycerol (dioctadec-11-enoyl, n-C18:1) [cytosol] -> ADP [cytosol] + H+ [cytosol] + Phosphate [cytosol] + Phosphatidylglycerol (dioctadec-11-enoyl, n-C18:1) [periplasm]. Phosphatidylglycerol transport via ABC system (n-C18:1, periplasm), encoded by ACZ5DL_RS18080 [WP_012699845_1] or WP_012700536.1.
- ATP [cytosol] + H2O [cytosol] + Phosphatidylglycerophosphate (didodecanoyl, n-C12:0) [cytosol] -> ADP [cytosol] + H+ [cytosol] + Phosphate [cytosol] + Phosphatidylglycerophosphate (didodecanoyl, n-C12:0) [periplasm]. Phosphatidylglycerophosphate transport via ABC system (n-C12:0, periplasm), encoded by ACZ5DL_RS18080 [WP_012699845_1] or WP_012700536.1 or msbA [WP_012702955_1].
- ATP [cytosol] + H2O [cytosol] + Phosphatidylglycerophosphate (ditetradecanoyl, n-C14:0) [cytosol] -> ADP [cytosol] + H+ [cytosol] + Phosphate [cytosol] + Phosphatidylglycerophosphate (ditetradecanoyl, n-C14:0) [periplasm]. Phosphatidylglycerophosphate transport via ABC system (n-C14:0, periplasm), encoded by ACZ5DL_RS18080 [WP_012699845_1] or WP_012700536.1.
- ATP [cytosol] + H2O [cytosol] + Phosphatidylglycerophosphate (ditetradec-7-enoyl, n-C14:1) [cytosol] -> ADP [cytosol] + H+ [cytosol] + Phosphate [cytosol] + Phosphatidylglycerophosphate (ditetradec-7-enoyl, n-C14:1) [periplasm]. Phosphatidylglycerophosphate transport via ABC system (n-C14:1, periplasm), encoded by ACZ5DL_RS18080 [WP_012699845_1] or WP_012700536.1.
- ATP [cytosol] + H2O [cytosol] + Phosphatidylglycerophosphate (dihexadecanoyl, n-C16:0) [cytosol] -> ADP [cytosol] + H+ [cytosol] + Phosphate [cytosol] + Phosphatidylglycerophosphate (dihexadecanoyl, n-C16:0) [periplasm]. Phosphatidylglycerophosphate transport via ABC system (n-C16:0, periplasm), encoded by ACZ5DL_RS18080 [WP_012699845_1] or WP_012700536.1 or msbA [WP_012702955_1].
- ATP [cytosol] + H2O [cytosol] + Phosphatidylglycerophosphate (dihexadec-9-enoyl, n-C16:1) [cytosol] -> ADP [cytosol] + H+ [cytosol] + Phosphate [cytosol] + Phosphatidylglycerophosphate (dihexadec-9-enoyl, n-C16:1) [periplasm]. Phosphatidylglycerophosphate transport via ABC system (n-C16:1, periplasm), encoded by ACZ5DL_RS18080 [WP_012699845_1] or WP_012700536.1 or msbA [WP_012702955_1].
- ATP [cytosol] + H2O [cytosol] + Phosphatidylglycerophosphate (dioctadecanoyl, n-C18:0) [cytosol] -> ADP [cytosol] + H+ [cytosol] + Phosphate [cytosol] + Phosphatidylglycerophosphate (dioctadecanoyl, n-C18:0) [periplasm]. Phosphatidylglycerophosphate transport via ABC system (n-C18:0, periplasm), encoded by ACZ5DL_RS18080 [WP_012699845_1] or WP_012700536.1 or msbA [WP_012702955_1].
- ATP [cytosol] + H2O [cytosol] + Phosphatidylglycerophosphate (dioctadec-11-enoyl, n-C18:1) [cytosol] -> ADP [cytosol] + H+ [cytosol] + Phosphate [cytosol] + Phosphatidylglycerophosphate (dioctadec-11-enoyl, n-C18:1) [periplasm]. Phosphatidylglycerophosphate transport via ABC system (n-C18:1, periplasm), encoded by ACZ5DL_RS18080 [WP_012699845_1] or WP_012700536.1 or msbA [WP_012702955_1].
- H+ [periplasm] + L-Phenylalanine [periplasm] <-> H+ [cytosol] + L-Phenylalanine [cytosol]. L-phenylalanine reversible transport via proton symport (periplasm), encoded by ACZ5DL_RS10085 [WP_012701455_1].
- H+ [periplasm] + Propionate (n-C3:0) [periplasm] -> H+ [cytosol] + Propionate (n-C3:0) [cytosol]. H+/Propionate symporter (periplasm), no gene assigned.
- ATP [cytosol] + H2O [cytosol] + L-Prolinylglycine [periplasm] -> ADP [cytosol] + H+ [cytosol] + Phosphate [cytosol] + L-Prolinylglycine [cytosol]. L-Prolinylglycine (Pro-Gly) transport via ABC system (periplasm), encoded by (ACZ5DL_RS17850 [WP_012699895_1] and ACZ5DL_RS17845 [WP_012699896_1] and ACZ5DL_RS17840 [WP_012699897_1] and ACZ5DL_RS17835 [WP_012699898_1] and ACZ5DL_RS17830 [WP_012699899_1]) or (ACZ5DL_RS17850 [WP_012699895_1] and ACZ5DL_RS17845 [WP_012699896_1] and ACZ5DL_RS17840 [WP_012699897_1] and ACZ5DL_RS17830 [WP_012699899_1] and ACZ5DL_RS09790 [WP_012701519_1]).
- H+ [periplasm] + L-Proline [periplasm] <-> H+ [cytosol] + L-Proline [cytosol]. L-proline reversible transport via proton symport (periplasm), encoded by ACZ5DL_RS24465 [WP_012703502_1].
- ATP [cytosol] + H2O [cytosol] + Putrescine [periplasm] -> ADP [cytosol] + H+ [cytosol] + Phosphate [cytosol] + Putrescine [cytosol]. Putrescine transport via ABC system (periplasm) (EC 3.6.3.31), encoded by WP_012700734.1 or (ACZ5DL_RS00655 [WP_012703335_1] and ACZ5DL_RS00650 [WP_012703336_1] and ACZ5DL_RS00645 [WP_012703337_1] and WP_012703338.1) or (ACZ5DL_RS00655 [WP_012703335_1] and ACZ5DL_RS00650 [WP_012703336_1] and ACZ5DL_RS00645 [WP_012703337_1] and ACZ5DL_RS00600 [WP_012703347_1]).
- Ornithine [cytosol] + Putrescine [periplasm] <-> Putrescine [cytosol] + Ornithine [periplasm]. Putrescine/ornithine antiporter (periplasm), no gene assigned.
- P-methyltoluene [periplasm] <-> P-methyltoluene [cytosol]. P XYLtpp, no gene assigned.
- ATP [cytosol] + H2O [cytosol] + D-Ribose [periplasm] -> ADP [cytosol] + H+ [cytosol] + Phosphate [cytosol] + D-Ribose [cytosol]. D-ribose transport via ABC system (periplasm) (EC 3.6.3.17), encoded by ACZ5DL_RS13290 [WP_012700800_1].
- ATP [cytosol] + H2O [cytosol] + Salmochelin-S4 [cytosol] -> ADP [cytosol] + H+ [cytosol] + Phosphate [cytosol] + Salmochelin-S4 [periplasm]. Salmochelin S4 transport via ABC system periplasm, encoded by ACZ5DL_RS16060 [WP_012700254_1].
- Spermidine [cytosol] + H+ [periplasm] -> H+ [cytosol] + Spermidine [periplasm]. Spermidine transport out via proton antiport (periplasm), encoded by ACZ5DL_RS23250 [WP_041807485_1].
- ATP [cytosol] + H2O [cytosol] + Sulfoacetate [periplasm] -> ADP [cytosol] + H+ [cytosol] + Phosphate [cytosol] + Sulfoacetate [cytosol]. Sulfoacetate transport via ABC system (periplasm), encoded by (ACZ5DL_RS13510 [WP_012700759_1] and ACZ5DL_RS13470 [WP_012700767_1] and ssuC [WP_012701600_1]) or (ACZ5DL_RS13470 [WP_012700767_1] and ACZ5DL_RS09895 [WP_012701495_1] and ssuC [WP_012701600_1]) or (ACZ5DL_RS13470 [WP_012700767_1] and ssuB [WP_012701599_1] and ssuC [WP_012701600_1]) or (ACZ5DL_RS13380 [WP_012700781_1] and ACZ5DL_RS09895 [WP_012701495_1] and ssuC [WP_012701600_1]) or (ACZ5DL_RS09175 [WP_012701639_1] and ACZ5DL_RS02680 [WP_012702939_1] and WP_012702940.1).
- Trans 4 Hydroxycinnamate [periplasm] <-> Trans 4 Hydroxycinnamate [cytosol]. T4HCINNM transport via diffusion  periplasm, no gene assigned.
- D-tartrate [periplasm] <-> D-tartrate [cytosol]. D Tartrate facilitated transport periplasm, no gene assigned.
- ATP [cytosol] + H2O [cytosol] + Taurine [periplasm] -> ADP [cytosol] + H+ [cytosol] + Phosphate [cytosol] + Taurine [cytosol]. Taurine transport via ABC system (periplasm) (EC 3.6.3.36), encoded by (ssuB [WP_012701599_1] and ssuC [WP_012701600_1] and ACZ5DL_RS09365 [WP_012701602_1]) or (ACZ5DL_RS09175 [WP_012701639_1] and ACZ5DL_RS02680 [WP_012702939_1] and WP_012702940.1).
- ATP [cytosol] + H2O [cytosol] + L-Threonine [periplasm] -> ADP [cytosol] + H+ [cytosol] + Phosphate [cytosol] + L-Threonine [cytosol]. L-threonine transport via ABC system (periplasm), encoded by ACZ5DL_RS14435 [WP_012700579_1] and livG [WP_012700580_1] and ACZ5DL_RS14425 [WP_012700581_1] and livH [WP_012700582_1] and ACZ5DL_RS14415 [WP_012700583_1].
- H+ [periplasm] + L-Threonine [periplasm] <-> H+ [cytosol] + L-Threonine [cytosol]. L-threonine reversible transport via proton symport (periplasm), no gene assigned.
- H+ [periplasm] + L-Tyrosine [periplasm] <-> H+ [cytosol] + L-Tyrosine [cytosol]. L-tyrosine reversible transport via proton symport (periplasm), encoded by ACZ5DL_RS10085 [WP_012701455_1].
- H+ [periplasm] + 4-Hydroxybenzoate [periplasm] <-> 4-Hydroxybenzoate [cytosol] + H+ [cytosol]. UHBZ1t LPAREN pp RPAREN, encoded by WP_085930859.1.
- Urea [periplasm] <-> Urea [cytosol]. Urea transport via facilitate diffusion (periplasm), encoded by ACZ5DL_RS02135 [WP_012703049_1].
- ATP [cytosol] + H2O [cytosol] + L-Valine [periplasm] -> ADP [cytosol] + H+ [cytosol] + Phosphate [cytosol] + L-Valine [cytosol]. L-valine transport via ABC system (periplasm), encoded by (ACZ5DL_RS14435 [WP_012700579_1] and livG [WP_012700580_1] and ACZ5DL_RS14425 [WP_012700581_1] and livH [WP_012700582_1] and ACZ5DL_RS14415 [WP_012700583_1]) or (ACZ5DL_RS11455 [WP_012701177_1] and ACZ5DL_RS11450 [WP_012701178_1] and livM [WP_012701179_1] and ACZ5DL_RS11440 [WP_012701180_1] and ACZ5DL_RS11435 [WP_012701181_1]).
- H+ [periplasm] + D-Xylose [periplasm] -> H+ [cytosol] + D-Xylose [cytosol]. D-xylose transport in via proton symport (periplasm), encoded by ACZ5DL_RS00055 [WP_012703450_1].
- ATP [cytosol] + H2O [cytosol] + L-Arginine [periplasm] -> ADP [cytosol] + L-Arginine [cytosol] + H+ [cytosol] + Phosphate [cytosol]. L-arginine transport via ABC system (periplasm) (EC 3.6.3.21), encoded by ACZ5DL_RS13575 [WP_012700745_1] and ACZ5DL_RS13565 [WP_012700747_1].
- L-Arginine [cytosol] + H+ [periplasm] -> H+ [cytosol] + L-Arginine [periplasm]. L-arginine transport out via proton antiport (cytoplasm to periplasm), encoded by WP_012701218.1.
- Succinate [cytosol] + Citrate [periplasm] -> Citrate [cytosol] + Succinate [periplasm]. Citrate transport via succinate antiport (periplasm), encoded by WP_085930874.1.
- 2 H+ [periplasm] + Succinate [periplasm] -> 2 H+ [cytosol] + Succinate [cytosol]. Succinate transport via proton symport (2 H) (periplasm), encoded by ACZ5DL_RS09020 [WP_012701670_1] or ACZ5DL_RS08055 [WP_012701864_1].
- D-Carnitine [periplasm] + H+ [periplasm] <-> D-Carnitine [cytosol] + H+ [cytosol]. D-carnitine outward transport (H+ antiport), encoded by ACZ5DL_RS24465 [WP_012703502_1].
- D-Carnitine [cytosol] + L-Carnitine [periplasm] -> L-Carnitine [cytosol] + D-Carnitine [periplasm]. L-carnitine/D-carnitine antiporter (periplasm), no gene assigned.
- H+ [periplasm] + D Arabinose [periplasm] -> H+ [cytosol] + D Arabinose [cytosol]. D-arabinose transport via proton symport (periplasm), encoded by ACZ5DL_RS18235 [WP_012699814_1].
- H+ [periplasm] + D Arabinose [cytosol] -> H+ [cytosol] + D Arabinose [periplasm]. D-arabinose transport via proton antiport (periplasm), encoded by cra [WP_012699865_1] or ACZ5DL_RS10995 [WP_012701277_1].
- Formate [periplasm] + H+ [periplasm] -> Formate [cytosol] + H+ [cytosol]. Formate transport via proton symport (uptake only, periplasm), encoded by ACZ5DL_RS24215 [WP_012703550_1].
- Formate [cytosol] -> Formate [periplasm]. Formate transport via diffusion (cytoplasm to periplasm), encoded by ACZ5DL_RS24215 [WP_012703550_1].
- ATP [cytosol] + Reduced glutathione [cytosol] + H2O [cytosol] -> ADP [cytosol] + H+ [cytosol] + Phosphate [cytosol] + Reduced glutathione [periplasm]. Glutathione export via ABC system (cytoplasm to periplasm), encoded by ACZ5DL_RS07330 [WP_012702013_1].
- ATP [cytosol] + H2O [cytosol] + Reduced glutathione [periplasm] -> ADP [cytosol] + Reduced glutathione [cytosol] + H+ [cytosol] + Phosphate [cytosol]. Reduced glutathione via ABC system (periplasm), encoded by ACZ5DL_RS14890 [WP_012700490_1] and ACZ5DL_RS12220 [WP_012701025_1] and ACZ5DL_RS09780 [WP_012701521_1] and ACZ5DL_RS23860 [WP_012703622_1].
- H+ [cytosol] + Indole [cytosol] -> H+ [periplasm] + Indole [periplasm]. Indole transport via proton symport, irreversible (periplasm), encoded by WP_012698877.1 or (WP_012698877.1 and ACZ5DL_RS22670 [WP_012698878_1]) or (ACZ5DL_RS22670 [WP_012698878_1] and ACZ5DL_RS24040 [WP_012703585_1]) or (ACZ5DL_RS22670 [WP_012698878_1] and WP_012700256.1 and ACZ5DL_RS24040 [WP_012703585_1]) or (WP_012700256.1 and ACZ5DL_RS24040 [WP_012703585_1] and ACZ5DL_RS24035 [WP_012703586_1]).
- H+ [periplasm] + Indole [periplasm] <-> H+ [cytosol] + Indole [cytosol]. Indole transport via proton symport, reversible (periplasm), no gene assigned.
- Lactose [cytosol] + H+ [periplasm] -> H+ [cytosol] + Lactose [periplasm]. Lactose transport via proton aniport (periplasm), encoded by ACZ5DL_RS10995 [WP_012701277_1].
- H+ [periplasm] + Lactose [periplasm] <-> H+ [cytosol] + Lactose [cytosol]. Lactose transport via proton symport (periplasm), encoded by ACZ5DL_RS24090 [WP_012703574_1].
- ATP [cytosol] + H2O [cytosol] + L-Lysine [periplasm] -> ADP [cytosol] + H+ [cytosol] + L-Lysine [cytosol] + Phosphate [cytosol]. L-lysine transport via ABC system (periplasm) (EC 3.6.3.21), encoded by ACZ5DL_RS13575 [WP_012700745_1] and ACZ5DL_RS13565 [WP_012700747_1].
- L-Lysine [cytosol] + H+ [periplasm] -> H+ [cytosol] + L-Lysine [periplasm]. L-lysine transport out via proton antiport (cytoplasm to periplasm), encoded by WP_012701218.1 or ACZ5DL_RS01740 [WP_012703114_1].
- H+ [periplasm] + Melibiose [periplasm] -> H+ [cytosol] + Melibiose [cytosol]. Melibiose transport in via symport (periplasm), no gene assigned.
- Melibiose [cytosol] + H+ [periplasm] -> H+ [cytosol] + Melibiose [periplasm]. Melibiose transport in via antiport (periplasm), encoded by ACZ5DL_RS10995 [WP_012701277_1].